Riboflavin metabolism - Oncorhynchus nerka (sockeye salmon)
KEGG pathway one00740
Organism: Oncorhynchus nerka (sockeye salmon) (Eukaryotes > Animals > Fishes > other Teleostei)
Genes are placed on KEGG's reference pathway by orthology. The organism may not use every step.
Class: Metabolism > Metabolism of cofactors and vitamins

Reactions:
Riboflavin => FMN. ATP + Riboflavin <=> ADP + FMN (R00549, EC 2.7.1.26). Catalysed by riboflavin kinase: rfk (115111356), 115139788.
FMN => FAD. ATP + FMN <=> Diphosphate + FAD (R00161, EC 2.7.7.2). Catalysed by FAD synthetase: 115119085, flad1 (115120883).
FMN => Riboflavin. FMN + H2O <=> Riboflavin + Orthophosphate (R00548, EC 3.1.3.2). Catalysed by tartrate-resistant acid phosphatase type 5: 115105052, acp5a (115127024), 115127205; low molecular weight phosphotyrosine protein phosphatase: acp1 (115139250); lysosomal acid phosphatase: 115112071, 115113486.
Riboflavin => Reduced riboflavin. Reduced riboflavin + NADP+ <=> Riboflavin + NADPH + H+ (R05707, EC 1.5.1.30). Catalysed by biliverdin reductase / flavin reductase: 115137042, 115141548.
FAD => FMN. FAD + H2O <=> AMP + FMN (R00160, EC 3.6.1.9). Catalysed by ectonucleotide pyrophosphatase/phosphodiesterase family member 1/3: enpp1 (115107589), 115128417, 115139663.
FAD => FADH2. FAD + NADPH + H+ <=> FADH2 + NADP+ (R09520, EC 1.5.1.30). Catalysed by biliverdin reductase / flavin reductase: 115137042, 115141548.

Compounds on the reference map, across all species:
FAD; GTP; FMN; D-Ribulose 5-phosphate; Dimethylallyl diphosphate; Riboflavin; Ribitol; Reduced riboflavin; 5-Amino-6-(5'-phosphoribosylamino)uracil; 2,5-Diamino-6-(5-phospho-D-ribosylamino)pyrimidin-4(3H)-one; FADH2; Prenol; Lumichrome; Reduced FMN; Dimethylbenzimidazole; 6,7-Dimethyl-8-(D-ribityl)lumazine; 5-Amino-6-(5'-phospho-D-ribitylamino)uracil; 5-Amino-6-(1-D-ribitylamino)uracil; 7-Hydroxy-6-methyl-8-ribityllumazine; L-3,4-Dihydroxybutan-2-one 4-phosphate; 2-Amino-5-formylamino-6-(5-phospho-D-ribosylamino)pyrimidin-4(3H)-one; 2,5-Diamino-6-(5-phospho-D-ribitylamino)pyrimidin-4(3H)-one; Dimethylallyl phosphate; Prenylated FMNH2

Related pathways:
Pentose phosphate pathway; Pentose and glucuronate interconversions; Purine metabolism; Porphyrin metabolism; Terpenoid backbone biosynthesis
